L-serine biosynthesis in Rhodobacter capsulatus SB 1003

Class: Amino-acid biosynthesis. Proteins placed by automatic annotation (unreviewed entries).

Sub-pathway: L-serine from 3-phospho-D-glycerate
Step 1 of 3: phosphoglycerate dehydrogenase (EC 1.1.1.95). Genes: serA (RCAP_rcc03447, D5AST0)
  (2R)-3-phosphoglycerate + NAD(+) = 3-phosphooxypyruvate + NADH + H(+) [RHEA:12641]
Step 2 of 3: phosphoserine transaminase (EC 2.6.1.52). Genes: serC (RCAP_rcc03446, D5ASS9)
  O-phospho-L-serine + 2-oxoglutarate = 3-phosphooxypyruvate + L-glutamate [RHEA:14329]
Step 3 of 3: phosphoserine phosphatase (EC 3.1.3.3). Genes: serB (RCAP_rcc03445, D5ASS8)
  O-phospho-D-serine + H2O = D-serine + phosphate [RHEA:24873]
  O-phospho-L-serine + H2O = L-serine + phosphate [RHEA:21208]
